TRNA-queuosine biosynthesis in Planctomicrobium piriforme

Class: tRNA modification. Proteins placed by automatic annotation (unreviewed entries).

Member: preQ1 synthase (EC 1.7.1.13). Genes: queF (SAMN05421753_103315, A0A1I3DLU8)
  7-aminomethyl-7-carbaguanine + 2 NADP(+) = 7-cyano-7-carbaguanine + 2 NADPH + 3 H(+) [RHEA:13409]
Member: tRNA-guanosine(34) preQ1 transglycosylase (EC 2.4.2.29). Genes: tgt (SAMN05421753_10860, A0A1I3HHG9)
  7-aminomethyl-7-carbaguanine + guanosine(34) in tRNA = 7-aminomethyl-7-carbaguanosine(34) in tRNA + guanine [RHEA:24104]
Member: S-adenosylmethionine:tRNA ribosyltransferase-isomerase (EC 2.4.99.17). Genes: queA (SAMN05421753_106233, A0A1I3G850)
  7-aminomethyl-7-carbaguanosine(34) in tRNA + S-adenosyl-L-methionine = epoxyqueuosine(34) in tRNA + adenine + L-methionine + 2 H(+) [RHEA:32155]
